A KEGG organism pathway
Organism: Gadus morhua (Atlantic cod) (Eukaryotes > Animals > Fishes > other Teleostei)
Projected from a reference pathway through KEGG orthologs, so not all of it need apply to this organism.

## Interactions and regulation (reference wiring, genes placed by orthology)
Key: -> activation, -| inhibition, => induced expression, =| repressed expression, --- binding, -+- dissociation, ..> indirect effect, -/- lost interaction, ... state change.
rptor --- mtor
mtor --- mlst8
the complex of rptor + mtor + mlst8 -| the complex of ulk2 + atg13 + atg101 (phosphorylation)
the complex of rptor + mtor + mlst8 -> igbp1
igbp1 -> ppp2cb/ppp2cab/115552306 [PPP2C]
ppp2cb/ppp2cab/115552306 [PPP2C] -| the complex of ulk2 + atg13 + atg101 (dephosphorylation)
ulk2 -> atg13
atg13 --- atg101
pik3c3 -> 1-Phosphatidyl-D-myo-inositol (phosphorylation)
atg10 -> atg12
atg5 --- atg12
atg16l1 --- the complex of atg12 + atg5
the complex of atg16l1 + atg12 + atg5 -> gabarapb group (gabarapb, gabarapl2, zgc:92606, 115558968 [GABARAP]) (indirect effect)
the complex of atg16l1 + atg12 + atg5 -> atg3
atg3 -> gabarapb group
atg4da group (atg4da, atg4b, atg4c, 115534116 [ATG4]) -> gabarapb group
atg4da group -| the complex of gabarapb group + Phosphatidylethanolamine
atg7 -> atg12; gabarapb group

## Genes
pik3c3 (115529246): (RefSeq) phosphatidylinositol 3-kinase catalytic subunit type 3 [K00914; EC 2.7.1.137]
ppp2cb (115545296): (RefSeq) serine\/threonine-protein phosphatase 2A catalytic subunit beta isoform [K04382; EC 3.1.3.16]
ppp2cab (115546624): (RefSeq) serine\/threonine-protein phosphatase 2A catalytic subunit alpha isoform [K04382; EC 3.1.3.16]
115552306: serine\/threonine-protein phosphatase 2A catalytic subunit alpha isoform [K04382; EC 3.1.3.16]
mtor (115541007): (RefSeq) serine\/threonine-protein kinase mTOR [K07203; EC 2.7.11.1]
rptor (115541052): (RefSeq) regulatory-associated protein of mTOR isoform X1 [K07204]
mlst8 (115530802): (RefSeq) target of rapamycin complex subunit LST8 [K08266]
ulk2 (115528824): serine\/threonine-protein kinase ULK2-like [K08269; EC 2.7.11.1]
atg13 (115546498): (RefSeq) autophagy-related protein 13 isoform X1 [K08331]
pik3r4 (115545486): (RefSeq) phosphoinositide 3-kinase regulatory subunit 4 [K08333; EC 2.7.11.1]
becn1 (115530631): (RefSeq) beclin-1 [K08334]
atg12 (115554153): (RefSeq) ubiquitin-like protein ATG12 [K08336]
atg7 (115557679): (RefSeq) ubiquitin-like modifier-activating enzyme ATG7 [K08337]
atg5 (115553432): (RefSeq) autophagy protein 5 isoform X1 [K08339]
gabarapb (115529519): (RefSeq) gamma-aminobutyric acid receptor-associated protein [K08341]
gabarapl2 (115550888): (RefSeq) gamma-aminobutyric acid receptor-associated protein-like 2 [K08341]
zgc:92606 (115554263): gamma-aminobutyric acid receptor-associated protein-like 1 [K08341]
115558968: gamma-aminobutyric acid receptor-associated protein-like 2 [K08341]
115534116: cysteine protease ATG4D-like [K08342; EC 3.4.22.-]
atg4da (115541083): cysteine protease ATG4D-like [K08342; EC 3.4.22.-]
atg4b (115555124): (RefSeq) cysteine protease ATG4B isoform X1 [K08342; EC 3.4.22.-]
atg4c (115556080): (RefSeq) cysteine protease ATG4C isoform X1 [K08342; EC 3.4.22.-]
atg3 (115546737): (RefSeq) ubiquitin-like-conjugating enzyme ATG3 [K08343]
igbp1 (115552865): (RefSeq) immunoglobulin-binding protein 1 [K17606]
atg10 (115549150): (RefSeq) ubiquitin-like-conjugating enzyme ATG10 isoform X1 [K17888]
atg16l1 (115528840): (RefSeq) autophagy-related protein 16-1 isoform X1 [K17890]
atg2b (115544105): (RefSeq) autophagy-related protein 2 homolog B isoform X1 [K17906]
atg2a (115552820): (RefSeq) autophagy-related protein 2 homolog A [K17906]
atg9a (115543883): (RefSeq) autophagy-related protein 9A [K17907]
atg9b (115548265): autophagy-related protein 9A-like [K17907]
115530238: LOW QUALITY PROTEIN: WD repeat domain phosphoinositide-interacting protein 1-like [K17908]
wipi1 (115531383): (RefSeq) WD repeat domain phosphoinositide-interacting protein 1 isoform X1 [K17908]
wipi2 (115538766): (RefSeq) WD repeat domain phosphoinositide-interacting protein 2 [K17908]
wipi1 (115561615): WD repeat domain phosphoinositide-interacting protein 1-like isoform X1 [K17908]
atg101 (115546595): (RefSeq) autophagy-related protein 101 [K19730]

The pathway described above: Autophagy - other - Gadus morhua (Atlantic cod)
KEGG pathway gmh04136
Class: Cellular Processes > Transport and catabolism
